Pathway: Purine metabolism - Blattabacterium punctulatus
KEGG pathway bpun00230
Organism: Blattabacterium punctulatus (Prokaryotes > Bacteria > Bacteroidota > Blattabacterium)
The steps and any description are KEGG's general ones. This genome's genes are matched to them by orthology.
Only part of this genome's gene assignments is listed here.
Class: Metabolism > Nucleotide metabolism

[Reactions]
5-Carboxyamino-1-(5-phospho-D-ribosyl)imidazole <=> 1-(5-Phospho-D-ribosyl)-5-amino-4-imidazolecarboxylate (R07405, EC 5.4.99.18). Catalysed by 5-(carboxyamino)imidazole ribonucleotide mutase: purE (DM780_02305).
Urea => HCO3- + Ammonia. Urea + 2 H2O <=> HCO3- + 2 Ammonia (R13420, EC 3.5.1.5). Catalysed by urease subunit alpha: ureC (DM780_02385).
